Cholesterol metabolism in Laodelphax striatellus

Class: Steroid metabolism. Proteins placed by automatic annotation (unreviewed entries).

Member: adrenodoxin-NADP(+) reductase (EC 1.18.1.6). Genes: LSTR_LSTR013691 (A0A482WJZ5)
  2 reduced [adrenodoxin] + NADP(+) + H(+) = 2 oxidized [adrenodoxin] + NADPH [RHEA:42312]
